Cysteine and methionine metabolism - Hungatella hathewayi
KEGG pathway hhj00270
Organism: Hungatella hathewayi (Prokaryotes > Bacteria > Clostridia > Hungatella)
The steps and any description are KEGG's general ones. This genome's genes are matched to them by orthology.
Class: Metabolism > Amino acid metabolism

Cysteine and methionine are sulfur-containing amino acids. Cysteine is synthesized from serine through different pathways in different organism groups. In bacteria and plants, cysteine is converted from serine (via acetylserine) by transfer of hydrogen sulfide. In animals, methionine-derived homocysteine is used as sulfur source and its condensation product with serine (cystathionine) is converted to cysteine. Cysteine is metabolized to pyruvate in multiple routes. Methionine is an essential amino acid, which animals cannot synthesize. In bacteria and plants, methionine is synthesized from aspartate. S-Adenosylmethionine (SAM), synthesized from methionine and ATP, is a methyl group donor in many important transfer reactions including DNA methylation for regulation of gene expression. SAM may also be used to regenerate methionine in the methionine salvage pathway.

Cysteine biosynthesis, serine => cysteine (module M00021, complete in this genome)
1. L-Serine <=> O-Acetyl-L-serine. L-Serine + Acetyl-CoA <=> O-Acetyl-L-serine + CoA (R00586, EC 2.3.1.30). Catalysed by serine O-acetyltransferase: cysE (NQ487_02970).
2. O-Acetyl-L-serine + Hydrogen sulfide => L-Cysteine. O-Acetyl-L-serine + Hydrogen sulfide <=> L-Cysteine + Acetate (R00897, EC 2.5.1.47). Catalysed by cysteine synthase: cysK (NQ487_16400).

Methionine biosynthesis, aspartate => homoserine => methionine (module M00017, partly present)
1. L-Aspartate => 4-Phospho-L-aspartate. ATP + L-Aspartate <=> ADP + 4-Phospho-L-aspartate (R00480, EC 2.7.2.4). Catalysed by aspartate kinase: NQ487_04385, NQ487_20245.
2. 4-Phospho-L-aspartate => L-Aspartate 4-semialdehyde. L-Aspartate 4-semialdehyde + Orthophosphate + NADP+ <=> 4-Phospho-L-aspartate + NADPH + H+ (R02291, EC 1.2.1.11). Catalysed by aspartate-semialdehyde dehydrogenase: asd (NQ487_13925).
3. L-Aspartate 4-semialdehyde <=> L-Homoserine. L-Homoserine + NAD+ <=> L-Aspartate 4-semialdehyde + NADH + H+ (R01773, EC 1.1.1.3). Catalysed by homoserine dehydrogenase: NQ487_04380. Alternatively: L-Homoserine + NADP+ <=> L-Aspartate 4-semialdehyde + NADPH + H+ (R01775, EC 1.1.1.3). Catalysed by homoserine dehydrogenase: NQ487_04380.
4. L-Homoserine <=> O-Succinyl-L-homoserine. Succinyl-CoA + L-Homoserine <=> CoA + O-Succinyl-L-homoserine (R01777, EC 2.3.1.46). Catalysed by homoserine O-succinyltransferase/O-acetyltransferase: metA (NQ487_06045).
5. O-Succinyl-L-homoserine => L-Cystathionine. Reaction R03260. No gene is listed for this step.
6. From the product of step 3: L-Homoserine => O-Phospho-L-homoserine. Reaction R01771. No gene is listed for this step.
7. O-Phospho-L-homoserine => L-Cystathionine. Reaction R13363. No gene is listed for this step.
8. L-Cystathionine => L-Homocysteine. L-Cystathionine + H2O <=> L-Homocysteine + Ammonia + Pyruvate (R01286, EC 4.4.1.13). Catalysed by cysteine-S-conjugate beta-lyase: NQ487_26105.
9. L-Homocysteine => L-Methionine. 5-Methyltetrahydrofolate + L-Homocysteine <=> Tetrahydrofolate + L-Methionine (R00946, EC 2.1.1.13). Catalysed by 5-methyltetrahydrofolate--homocysteine methyltransferase: NQ487_12015. Alternatively: 5-Methyltetrahydropteroyltri-L-glutamate + L-Homocysteine <=> Tetrahydropteroyltri-L-glutamate + L-Methionine (R04405, EC 2.1.1.14). Catalysed by 5-methyltetrahydropteroyltriglutamate--homocysteine methyltransferase: metE (NQ487_09540).

Cysteine biosynthesis, methionine => cysteine (module M00609, partly present)
1. L-Methionine => S-Adenosyl-L-methionine. Orthophosphate + Diphosphate + S-Adenosyl-L-methionine <=> ATP + L-Methionine + H2O (R00177, EC 2.5.1.6). Catalysed by S-adenosylmethionine synthetase: metK (NQ487_28945).
2. S-Adenosyl-L-methionine => S-Adenosyl-L-homocysteine. Reaction R10404. No gene is listed for this step.
3. S-Adenosyl-L-homocysteine => S-Ribosyl-L-homocysteine. S-Adenosyl-L-homocysteine + H2O <=> S-Ribosyl-L-homocysteine + Adenine (R00194, EC 3.2.2.9). Catalysed by adenosylhomocysteine nucleosidase: NQ487_00375.
4. S-Ribosyl-L-homocysteine => L-Homocysteine. S-Ribosyl-L-homocysteine <=> (S)-4,5-Dihydroxypentane-2,3-dione + L-Homocysteine (R01291, EC 4.4.1.21). Catalysed by S-ribosylhomocysteine lyase: NQ487_29900.
5. L-Homocysteine => L-Cystathionine. Reaction R10305. No gene is listed for this step.
6. L-Cystathionine <=> L-Cysteine. Reaction R01001. No gene is listed for this step.

Further reactions
  5'-Methylthioadenosine => 5-Methylthio-D-ribose. 5'-Methylthioadenosine + H2O <=> Adenine + 5-Methylthio-D-ribose (R01401, EC 3.2.2.9). Catalysed by adenosylhomocysteine nucleosidase: NQ487_00375.
  S-Methyl-5-thio-D-ribose 1-phosphate <=> S-Methyl-5-thio-D-ribulose 1-phosphate (R04420, EC 5.3.1.23). Catalysed by methylthioribose-1-phosphate isomerase: mtnA (NQ487_04280).
  S-Adenosyl-L-methionine => S-Adenosyl-L-homocysteine. S-Adenosyl-L-methionine + DNA cytosine <=> S-Adenosyl-L-homocysteine + 5-Methylcytosine in DNA (R04858, EC 2.1.1.37). Catalysed by DNA (cytosine-5)-methyltransferase 1: NQ487_02770, NQ487_09310.
  Methanethiol => L-Methionine. O-Acetyl-L-homoserine + Methanethiol <=> L-Methionine + Acetate (R00651, EC 2.5.1.49). Catalysed by O-acetylhomoserine (thiol)-lyase: NQ487_29625, NQ487_17455, NQ487_18460.
  L-Homoserine => O-Acetyl-L-homoserine. Acetyl-CoA + L-Homoserine <=> CoA + O-Acetyl-L-homoserine (R01776, EC 2.3.1.31). Catalysed by homoserine O-succinyltransferase/O-acetyltransferase: metA.
  O-Acetyl-L-homoserine => L-Homocysteine. O-Acetyl-L-homoserine + Hydrogen sulfide <=> L-Homocysteine + Acetate (R01287, EC 2.5.1.49). Catalysed by O-acetylhomoserine (thiol)-lyase: NQ487_29625, NQ487_17455, NQ487_18460.
  O-Acetyl-L-homoserine => L-Homocysteine. O-Acetyl-L-homoserine + Thiosulfate + Thioredoxin + H+ <=> L-Homocysteine + Sulfite + Thioredoxin disulfide + Acetate (R02026). Catalysed by O-acetylhomoserine (thiol)-lyase: NQ487_29625, NQ487_17455, NQ487_18460.
  2-Oxobutanoate <=> (S)-2-Aminobutanoate. (S)-2-Aminobutanoate + 2-Oxoglutarate <=> 2-Oxobutanoate + L-Glutamate (R10991, EC 2.6.1.42). Catalysed by branched-chain amino acid aminotransferase: NQ487_13155.
  L-Cysteine <=> Pyruvate. L-Cysteine + H2O <=> Hydrogen sulfide + Pyruvate + Ammonia (R00782, EC 4.4.1.13). Catalysed by cysteine-S-conjugate beta-lyase: NQ487_26105.
  3-Sulfino-L-alanine => 3-Sulfinylpyruvate. 3-Sulfino-L-alanine + 2-Oxoglutarate <=> 3-Sulfinylpyruvate + L-Glutamate (R02619, EC 2.6.1.1). Catalysed by aspartate aminotransferase: NQ487_10250.
  Mercaptopyruvate => 3-Mercaptolactate. 3-Mercaptolactate + NAD+ <=> Mercaptopyruvate + NADH + H+ (R03104, EC 1.1.1.27). Catalysed by L-lactate dehydrogenase: NQ487_00610, NQ487_11230.
  L-Cysteine <=> Mercaptopyruvate. L-Cysteine + 2-Oxoglutarate <=> Mercaptopyruvate + Glutamate (R00896, EC 2.6.1.1). Catalysed by aspartate aminotransferase: NQ487_10250.
  L-Cysteate <=> 3-Sulfopyruvate. L-Cysteate + 2-Oxoglutarate <=> 3-Sulfopyruvate + L-Glutamate (R02433, EC 2.6.1.1). Catalysed by aspartate aminotransferase: NQ487_10250.
  L-Cysteine <=> D-Cysteine (R00903, EC 5.1.1.10). Catalysed by amino-acid racemase: NQ487_20980.
  L-Cystine => Thiocysteine. L-Cystine + H2O <=> Pyruvate + Ammonia + Thiocysteine (R02408, EC 4.4.1.13). Catalysed by cysteine-S-conjugate beta-lyase: NQ487_26105.
  L-Serine => Dehydroalanine. L-Serine <=> Dehydroalanine + H2O (R00590, EC 4.3.1.17). Catalysed by L-serine dehydratase: sdaAA (NQ487_27430), sdaAB (NQ487_27435).
  O-Phospho-L-serine <=> 3-Phosphonooxypyruvate. O-Phospho-L-serine + 2-Oxoglutarate <=> 3-Phosphonooxypyruvate + L-Glutamate (R04173, EC 2.6.1.52). Catalysed by phosphoserine aminotransferase: serC (NQ487_26085).
  3-Phosphonooxypyruvate <=> 3-Phospho-D-glycerate. 3-Phospho-D-glycerate + NAD+ <=> 3-Phosphonooxypyruvate + NADH + H+ (R01513, EC 1.1.1.95). Catalysed by D-3-phosphoglycerate dehydrogenase / 2-oxoglutarate reductase: NQ487_26080.
  O-Phospho-L-serine => L-Cysteine. O-Phospho-L-serine + Hydrogen sulfide <=> L-Cysteine + Orthophosphate (R07274, EC 2.5.1.47). Catalysed by cysteine synthase: cysK.

Modules complete in this genome
  Cysteine biosynthesis, serine => cysteine (M00021)
